# Bacterial chemotaxis - Bacillus cytotoxicus
KEGG pathway bcy02030
Organism: Bacillus cytotoxicus (Prokaryotes > Bacteria > Bacilli > Bacillus)
Genes are placed on KEGG's reference pathway by orthology. The organism may not use every step.
Class: Cellular Processes > Cell motility

[Interactions and regulation (reference wiring, genes placed by orthology)]
  Bcer98_1343 [cheA] activates Bcer98_1342 [cheY] and Bcer98_1369 [cheV] by phosphorylation.
  Bcer98_1342 [cheY] acts indirectly on the complex of Bcer98_1344 [fliN]/Bcer98_1377 [fliN]/Bcer98_1379 [fliN] + Bcer98_1378 [fliM] + Bcer98_1360 [fliG].
  The complex of Bcer98_1344 [fliN]/Bcer98_1377 [fliN]/Bcer98_1379 [fliN] + Bcer98_1378 [fliM] + Bcer98_1360 [fliG] acts indirectly on the complex of Bcer98_1340 [motA]/Bcer98_3212 [motA] + Bcer98_1341 [motB]/Bcer98_3211 [motB].
  Bcer98_1347 [cheR] activates and inhibits Bcer98_0346 [mcp] group (Bcer98_0346 [mcp], Bcer98_0367 [mcp], Bcer98_0489 [mcp], Bcer98_0495 [mcp], Bcer98_0508 [mcp], Bcer98_0573 [mcp], Bcer98_0849 [mcp], Bcer98_1516 [mcp], Bcer98_3605 [mcp], Bcer98_3619 [mcp], Bcer98_3620 [mcp]) by methylation.
  Bcer98_0346 [mcp] group activates Bcer98_1343 [cheA].
  Bcer98_1344 [fliN]/Bcer98_1377 [fliN]/Bcer98_1379 [fliN] inhibits Bcer98_1342 [cheY] by dephosphorylation.
  D-Ribose activates Bcer98_0564 [rbsB].

[Genes]
  Bcer98_0346: methyl-accepting chemotaxis sensory transducer [K03406]
  Bcer98_0367: methyl-accepting chemotaxis sensory transducer [K03406]
  Bcer98_0489: methyl-accepting chemotaxis sensory transducer [K03406]
  Bcer98_0495: methyl-accepting chemotaxis sensory transducer [K03406]
  Bcer98_0508: methyl-accepting chemotaxis sensory transducer [K03406]
  Bcer98_0573: methyl-accepting chemotaxis sensory transducer [K03406]
  Bcer98_0849: methyl-accepting chemotaxis sensory transducer [K03406]
  Bcer98_1516: methyl-accepting chemotaxis sensory transducer [K03406]
  Bcer98_3605: methyl-accepting chemotaxis sensory transducer [K03406]
  Bcer98_3619: methyl-accepting chemotaxis sensory transducer [K03406]
  Bcer98_3620: methyl-accepting chemotaxis sensory transducer [K03406]
  Bcer98_0564: Monosaccharide-transporting ATPase [K10439]
  Bcer98_1343: CheA signal transduction histidine kinase [K03407; EC 2.7.13.3]
  Bcer98_1342: response regulator receiver protein [K03413]
  Bcer98_1369: putative CheW protein [K03415]
  Bcer98_1347: Protein-glutamate O-methyltransferase [K00575; EC 2.1.1.80]
  Bcer98_1360: flagellar motor switch protein FliG [K02410]
  Bcer98_1378: flagellar motor switch protein FliM [K02416]
  Bcer98_1344: CheC, inhibitor of MCP methylation [K02417]
  Bcer98_1377: flagellar motor switch protein, putative [K02417]
  Bcer98_1379: surface presentation of antigens (SPOA) protein [K02417]
  Bcer98_1340: MotA/TolQ/ExbB proton channel [K02556]
  Bcer98_3212: MotA/TolQ/ExbB proton channel [K02556]
  Bcer98_1341: OmpA/MotB domain protein [K02557]
  Bcer98_3211: OmpA/MotB domain protein [K02557]
